Organism: Eragrostis curvula
Source: MapMan bin assignment (PLAZA 5.0)

Genes assigned to this bin (16):
EJB05_06809 EJB05_06812 EJB05_17544 EJB05_17565 EJB05_22684 EJB05_22691 EJB05_32392 EJB05_34561 EJB05_37233 EJB05_40776 EJB05_41299 EJB05_44862 EJB05_44868 EJB05_49587 EJB05_50251 EJB05_51283

MapMan bin: Solute transport > primary active transport > P-type ATPase superfamily > P4 family > phospholipid flippase complex > P4-type ATPase component ALA
Identifier: 24.1.2.4.1.1
Parent bin: Solute transport > primary active transport > P-type ATPase superfamily > P4 family > phospholipid flippase complex
